Protein export - Chroococcidiopsis thermalis
KEGG pathway cthe03060
Organism: Chroococcidiopsis thermalis (Prokaryotes > Bacteria > Cyanobacteriota > Chroococcidiopsis)
Derived from the reference map by orthology, which does not show that the pathway is active here.
Class: Genetic Information Processing > Folding, sorting and degradation

Genes
* Chro_0178: protein translocase subunit secY/sec61 alpha [K03076]
* Chro_2756: protein translocase subunit secE/sec61 gamma [K03073]
* Chro_0160: preprotein translocase, SecG subunit [K03075]
* Chro_1466: protein-export membrane protein SecD [K03072]
* Chro_1467: protein translocase subunit secF [K03074]
* Chro_0258: membrane protein insertase, YidC/Oxa1 family [K03217]
* Chro_4104: protein translocase subunit secA [K03070; EC 7.4.2.8]
* Chro_1858: signal recognition particle subunit FFH/SRP54 (srp54) [K03106; EC 3.6.5.4]
* Chro_R0034: RNA component of signal recognition particle [K01983]
* Chro_2321: signal recognition particle-docking protein FtsY [K03110]
* Chro_0091: arsenite efflux ATP-binding protein ArsA [K01551; EC 7.3.2.7, 7.3.-.-]
* Chro_3359: twin-arginine translocation protein, TatA/E family subunit [K03116]
* Chro_5125: Sec-independent protein translocase TatA [K03116]
* Chro_2945: Sec-independent protein translocase TatC [K03118]
* Chro_5612: signal peptidase I [K03100; EC 3.4.21.89]
* Chro_1044: signal peptidase I [K03100; EC 3.4.21.89]
* Chro_5355: signal peptidase I [K03100; EC 3.4.21.89]
* Chro_1975: signal peptidase I [K03100; EC 3.4.21.89]
* Chro_1528: signal peptidase I [K03100; EC 3.4.21.89]
* Chro_0133: signal peptidase II [K03101; EC 3.4.23.36]
